Organism: Pseudobythopirellula maris. Proteins placed by automatic annotation (unreviewed entries).

Member: apolipoprotein N-acyltransferase (EC 2.3.1.269). Genes: lnt (Mal64_24930, A0A5C5ZND3)
  N-terminal S-1,2-diacyl-sn-glyceryl-L-cysteinyl-[lipoprotein] + a glycerophospholipid = N-acyl-S-1,2-diacyl-sn-glyceryl-L-cysteinyl-[lipoprotein] + a 2-acyl-sn-glycero-3-phospholipid + H(+) [RHEA:48228]

Pathway: lipoprotein biosynthesis (N-acyl transfer) (protein modification) in Pseudobythopirellula maris.
